Glutathione metabolism in Metabacillus lacus

Class: Sulfur metabolism. Proteins placed by automatic annotation (unreviewed entries).

Member: glutathione gamma-glutamate hydrolase (EC 3.4.19.13); gamma-glutamyltransferase (EC 2.3.2.2). Genes: ggt (GJU40_04725, A0A7X2IX76)
  an S-substituted glutathione + H2O = an S-substituted L-cysteinylglycine + L-glutamate [RHEA:59468]
  an N-terminal (5-L-glutamyl)-[peptide] + an alpha-amino acid = 5-L-glutamyl amino acid + an N-terminal L-alpha-aminoacyl-[peptide] [RHEA:23904]
  glutathione + H2O = L-cysteinylglycine + L-glutamate [RHEA:28807]
Member: glutathione gamma-glutamate hydrolase (EC 3.4.19.13); gamma-glutamyltransferase (EC 2.3.2.2). Genes: ggt (GJU40_18775, A0A7X2J2L1)
  an S-substituted glutathione + H2O = an S-substituted L-cysteinylglycine + L-glutamate [RHEA:59468]
  glutathione + H2O = L-cysteinylglycine + L-glutamate [RHEA:28807]
  an N-terminal (5-L-glutamyl)-[peptide] + an alpha-amino acid = 5-L-glutamyl amino acid + an N-terminal L-alpha-aminoacyl-[peptide] [RHEA:23904]
